# Phytohormone action > signalling peptides > NCRP (non-cysteine-rich-peptide) category > PNP-peptide activity

Organism: Salvia bowleyana
Source: MapMan bin assignment (PLAZA 5.0)

Phytohormone action > signalling peptides > NCRP (non-cysteine-rich-peptide) category > PNP-peptide activity > PNP precursor polypeptide (12):
- SalBow4G1889
- SalBow4G1924
- SalBow6G0184
- SalBow6G0910
- SalBow6G1145
- SalBow6G2111
- SalBow6G2785
- SalBow6G3290
- SalBow6G3384
- SalBow6G4877
- SalBow6G6287
- SalBow6G6968

Phytohormone action > signalling peptides > NCRP (non-cysteine-rich-peptide) category > PNP-peptide activity > PNP peptide receptor (PNP-R) (2):
SalBow1G1174 SalBow2G0672

Identifier: 11.10.1.12
Parent bin: Phytohormone action > signalling peptides > NCRP (non-cysteine-rich-peptide) category
Child terms with annotated genes: Phytohormone action > signalling peptides > NCRP (non-cysteine-rich-peptide) category > PNP-peptide activity > PNP precursor polypeptide (12); Phytohormone action > signalling peptides > NCRP (non-cysteine-rich-peptide) category > PNP-peptide activity > PNP peptide receptor (PNP-R) (2)
